One carbon pool by folate - Acidipropionibacterium virtanenii
KEGG pathway acij00670
Organism: Acidipropionibacterium virtanenii (Prokaryotes > Bacteria > Actinomycetota > Acidipropionibacterium)
Derived from the reference map by orthology, which does not show that the pathway is active here.
Class: Metabolism > Metabolism of cofactors and vitamins

C1-unit interconversion, prokaryotes (module M00140, complete in this genome)
Step 1: Tetrahydrofolate <=> 5,10-Methylenetetrahydrofolate. 5,10-Methylenetetrahydrofolate + Glycine + H2O <=> Tetrahydrofolate + L-Serine (R00945, EC 2.1.2.1). Catalysed by glycine hydroxymethyltransferase: glyA (JS278_02489).
Step 2: 5,10-Methylenetetrahydrofolate <=> 5,10-Methenyltetrahydrofolate. 5,10-Methylenetetrahydrofolate + NADP+ <=> 5,10-Methenyltetrahydrofolate + NADPH (R01220, EC 1.5.1.5). Catalysed by methylenetetrahydrofolate dehydrogenase (NADP+) / methenyltetrahydrofolate cyclohydrolase: folD (JS278_01047).
Step 3: 5,10-Methenyltetrahydrofolate <=> 10-Formyltetrahydrofolate. 5,10-Methenyltetrahydrofolate + H2O <=> 10-Formyltetrahydrofolate + H+ (R01655, EC 3.5.4.9). Catalysed by methylenetetrahydrofolate dehydrogenase (NADP+) / methenyltetrahydrofolate cyclohydrolase: folD.
Step 4: 10-Formyltetrahydrofolate <=> Tetrahydrofolate. Tetrahydrofolate + Formate + ATP <=> ADP + Orthophosphate + 10-Formyltetrahydrofolate (R00943, EC 6.3.4.3). Catalysed by formate--tetrahydrofolate ligase: fhs (JS278_00097).

Further reactions
- 5-Methyltetrahydrofolate <=> Tetrahydrofolate. 5-Methyltetrahydrofolate + L-Homocysteine <=> Tetrahydrofolate + L-Methionine (R00946, EC 2.1.1.13). Catalysed by 5-methyltetrahydrofolate--homocysteine methyltransferase: metH (JS278_01654).
- Tetrahydrofolate <=> 5,10-Methylenetetrahydrofolate. [Protein]-S8-aminomethyldihydrolipoyllysine + Tetrahydrofolate <=> Dihydrolipoylprotein + 5,10-Methylenetetrahydrofolate + Ammonia (R04125, EC 2.1.2.10). Catalysed by glycine cleavage system T protein (aminomethyltransferase): gcvT (JS278_02054).
- 5,10-Methylenetetrahydrofolate <=> Dihydrofolate. dUMP + 5,10-Methylenetetrahydrofolate <=> Dihydrofolate + dTMP (R02101, EC 2.1.1.45). Catalysed by thymidylate synthase: thyA (JS278_01113).
- Dihydrofolate <=> Tetrahydrofolate. Tetrahydrofolate + NAD+ <=> Dihydrofolate + NADH + H+ (R00936, EC 1.5.1.3). Catalysed by dihydrofolate reductase: folA_1 (JS278_01114).
- Dihydrofolate <=> Tetrahydrofolate. Tetrahydrofolate + NADP+ <=> Dihydrofolate + NADPH + H+ (R00939, EC 1.5.1.3). Catalysed by dihydrofolate reductase: folA_1.
- 5,10-Methylenetetrahydrofolate => 5-Methyltetrahydrofolate. 5-Methyltetrahydrofolate + NAD+ <=> 5,10-Methylenetetrahydrofolate + NADH + H+ (R07168, EC 1.5.1.54). Catalysed by methylenetetrahydrofolate reductase (NADH): metF (JS278_02067).
- 5,10-Methenyltetrahydrofolate => Folinic acid. Folinic acid <=> 5,10-Methenyltetrahydrofolate + H2O (R02300, EC 2.1.2.10). Catalysed by glycine cleavage system T protein (aminomethyltransferase): gcvT.
- Folinic acid => 5,10-Methenyltetrahydrofolate. ATP + Folinic acid + H+ <=> ADP + Orthophosphate + 5,10-Methenyltetrahydrofolate (R02301, EC 6.3.3.2). Catalysed by 5-formyltetrahydrofolate cyclo-ligase: JS278_02380.
- 5,10-Methenyltetrahydrofolate => Tetrahydrofolate. 5'-Phosphoribosylglycinamide + 5,10-Methenyltetrahydrofolate + H2O <=> 5'-Phosphoribosyl-N-formylglycinamide + Tetrahydrofolate (R04326, EC 2.1.2.2). Catalysed by phosphoribosylglycinamide formyltransferase 1: purN (JS278_01044).
- 10-Formyltetrahydrofolate => Tetrahydrofolate. 10-Formyltetrahydrofolate + H2O <=> Formate + Tetrahydrofolate (R00944, EC 3.5.1.10). Catalysed by formyltetrahydrofolate deformylase: purU (JS278_01051).
- 10-Formyltetrahydrofolate => Tetrahydrofolate. L-Methionyl-tRNA + 10-Formyltetrahydrofolate <=> Tetrahydrofolate + N-Formylmethionyl-tRNA (R03940, EC 2.1.2.9). Catalysed by methionyl-tRNA formyltransferase: fmt (JS278_01650).
- 10-Formyltetrahydrofolate <=> Tetrahydrofolate. 10-Formyltetrahydrofolate + 5'-Phosphoribosylglycinamide <=> Tetrahydrofolate + 5'-Phosphoribosyl-N-formylglycinamide (R04325, EC 2.1.2.2). Catalysed by phosphoribosylglycinamide formyltransferase 1: purN.
- 10-Formyltetrahydrofolate <=> Tetrahydrofolate. 10-Formyltetrahydrofolate + 1-(5'-Phosphoribosyl)-5-amino-4-imidazolecarboxamide <=> Tetrahydrofolate + 1-(5'-Phosphoribosyl)-5-formamido-4-imidazolecarboxamide (R04560, EC 2.1.2.3). Catalysed by phosphoribosylaminoimidazolecarboxamide formyltransferase / IMP cyclohydrolase: purH (JS278_01045).
- Folate => Tetrahydrofolate. Tetrahydrofolate + 2 NAD+ <=> Folate + 2 NADH + 2 H+ (R00937, EC 1.5.1.3). Catalysed by dihydrofolate reductase: folA_1.
- Folate => Tetrahydrofolate. Tetrahydrofolate + 2 NADP+ <=> Folate + 2 NADPH + 2 H+ (R00940, EC 1.5.1.3). Catalysed by dihydrofolate reductase: folA_1.
- Folate <=> Dihydrofolate. Dihydrofolate + NAD+ <=> Folate + NADH + H+ (R02235, EC 1.5.1.3). Catalysed by dihydrofolate reductase: folA_1.
- Folate <=> Dihydrofolate. Dihydrofolate + NADP+ <=> Folate + NADPH + H+ (R02236, EC 1.5.1.3). Catalysed by dihydrofolate reductase: folA_1.

Modules complete in this genome
- C1-unit interconversion, prokaryotes (M00140)
- Glycine cleavage system (M00621)
